Urate degradation in Aliigemmobacter aestuarii

Class: Purine metabolism. Proteins placed by automatic annotation (unreviewed entries).

Other members. Genes: puuE (E7811_09105, A0A4S3MM14)
